UDP-alpha-D-xylose biosynthesis in Apaloderma vittatum

Class: Nucleotide-sugar biosynthesis. Proteins placed by automatic annotation (unreviewed entries).

Sub-pathway: UDP-alpha-D-xylose from UDP-alpha-D-glucuronate
Step 1 of 1: UDP-glucuronate decarboxylase (EC 4.1.1.35). Genes: N311_10990 (A0A091NKR8)
  UDP-alpha-D-glucuronate + H(+) = UDP-alpha-D-xylose + CO2 [RHEA:23916]
